Pathway: Integrated stress response (ISR) signaling pathway - Ensifer aridi
KEGG pathway eaw04156
Organism: Ensifer aridi (Prokaryotes > Bacteria > Alphaproteobacteria > Ensifer)
Genes are placed on KEGG's reference pathway by orthology. The organism may not use every step.
Only part of this genome's gene assignments is listed here.
Class: Cellular Processes > Cell growth and death

Genes
- groL (ACEP9W_07980): chaperonin GroEL [K04077; EC 5.6.1.7]
- groL (ACEP9W_10090): chaperonin GroEL [K04077; EC 5.6.1.7]
- groL (ACEP9W_17925): chaperonin GroEL [K04077; EC 5.6.1.7]
- htpG (ACEP9W_18485): molecular chaperone HtpG [K04079]
